One subsystem of AGORA2 Lactococcus lactis subsp lactis Il1403, a genome-scale metabolic model of Lactococcus lactis subsp lactis Il1403, version 2.01: 11 reactions and 12 genes.
Reactions are grouped by the subsystem they have in other AGORA2 strains.

1. adenylsuccinate lyase, EC 4.3.2.2
   N6-(1,2-Dicarboxyethyl)-AMP <=> AMP + Fumarate  (cytoplasm)
   Genes: 272623.1.peg.1683

2. adenylosuccinate lyase, EC 4.3.2.2
   (S)-2-[5-Amino-1-(5-phospho-D-ribosyl)imidazole-4-carboxamido]succinate <=> 5-Amino-1-(5-Phospho-D-ribosyl)imidazole-4-carboxamide + Fumarate  (cytoplasm)
   Genes: 272623.1.peg.1683

3. Phosphoribosylaminoimidazolecarboxamide Formyltransferase, EC 2.1.2.3
   10-Formyltetrahydrofolate + 5-Amino-1-(5-Phospho-D-ribosyl)imidazole-4-carboxamide <=> 5-Formamido-1-(5-phospho-D-ribosyl)imidazole-4-carboxamide + 5,6,7,8-Tetrahydrofolate  (cytoplasm)
   Genes: 272623.7.1628_12.peg

4. IMP Cyclohydrolase, EC 2.1.2.3, 3.5.4.10
   H2O + IMP <=> 5-Formamido-1-(5-phospho-D-ribosyl)imidazole-4-carboxamide  (cytoplasm)
   Genes: 272623.7.1628_12.peg

5. Glutamine Phosphoribosyldiphosphate Amidotransferase, EC 2.4.2.14
   L-glutamine + H2O + 5-Phospho-alpha-D-ribose 1-diphosphate => L-glutamate + Diphosphate + 5-Phospho-beta-D-ribosylamine  (cytoplasm)
   Genes: 272623.7.1639.peg

6. phosphoribosylglycinamide synthetase, EC 6.3.4.13
   ATP + Glycine + 5-Phospho-beta-D-ribosylamine => ADP + N1-(5-Phospho-D-ribosyl)glycinamide + H+ + phosphate  (cytoplasm)
   Genes: 272623.7.1623.peg

7. phosphoribosylglycinamide formyltransferase, irreversible, EC 2.1.2.2
   10-Formyltetrahydrofolate + N1-(5-Phospho-D-ribosyl)glycinamide => N2-Formyl-N1-(5-phospho-D-ribosyl)glycinamide + H+ + 5,6,7,8-Tetrahydrofolate  (cytoplasm)
   Genes: 272623.7.1634_3.peg

8. Phosphoribosylformylglycinamidine Synthase, EC 6.3.5.3
   ATP + N2-Formyl-N1-(5-phospho-D-ribosyl)glycinamide + L-glutamine + H2O => ADP + 2-(Formamido)-N1-(5-phospho-D-ribosyl)acetamidine + L-glutamate + H+ + phosphate  (cytoplasm)
   Genes: 272623.7.1641_5.peg or 272623.7.1642_6.peg or 272623.7.1643_7.peg

9. phosphoribosylaminoimidazole synthase, EC 6.3.3.1
   ATP + 2-(Formamido)-N1-(5-phospho-D-ribosyl)acetamidine => ADP + 5-amino-1-(5-phospho-D-ribosyl)imidazole + 2 H+ + phosphate  (cytoplasm)
   Genes: 272623.7.1635_8.peg

10. Phosphoribosylaminoimidazole carboxylase, EC 4.1.1.21
   5-amino-1-(5-phospho-D-ribosyl)imidazole + ATP + Bicarbonate => 5-amino-1-(5-phospho-D-ribosyl)imidazole-4-carboxylate + ADP + H+ + phosphate  (cytoplasm)
   Genes: 272623.7.1621_9.peg or 272623.7.1622_22.peg

11. phosphoribosylaminoimidazolesuccinocarboxamide synthase, EC 6.3.2.6
   5-amino-1-(5-phospho-D-ribosyl)imidazole-4-carboxylate + L-aspartate + ATP => (S)-2-[5-Amino-1-(5-phospho-D-ribosyl)imidazole-4-carboxamido]succinate + ADP + H+ + phosphate  (cytoplasm)
   Genes: 272623.7.1644_10.peg

Genes: 272623.1.peg.1683, 272623.7.1628_12.peg, 272623.7.1621_9.peg, 272623.7.1622_22.peg, 272623.7.1634_3.peg, 272623.7.1639.peg, 272623.7.1623.peg, 272623.7.1635_8.peg, 272623.7.1644_10.peg, 272623.7.1641_5.peg, 272623.7.1642_6.peg, 272623.7.1643_7.peg

Subsystem: Purine synthesis